MapMan bin: Chromatin organisation > nucleosome remodeling > SWI/SNF chromatin remodeling complexes > core modules
Species: Lotus japonicus
Database: MapMan bin assignment (MapMan store resource 543)
Identifier: 12.4.1.1
Parent bin: Chromatin organisation > nucleosome remodeling > SWI/SNF chromatin remodeling complexes
Child terms with annotated genes: Chromatin organisation > nucleosome remodeling > SWI/SNF chromatin remodeling complexes > core modules > ATPase component SYD/BRM/MINU (5); Chromatin organisation > nucleosome remodeling > SWI/SNF chromatin remodeling complexes > core modules > component SWI3 (5); Chromatin organisation > nucleosome remodeling > SWI/SNF chromatin remodeling complexes > core modules > component SWP73 (3); Chromatin organisation > nucleosome remodeling > SWI/SNF chromatin remodeling complexes > core modules > component ARP7 (2); Chromatin organisation > nucleosome remodeling > SWI/SNF chromatin remodeling complexes > core modules > component BSH (3)

Chromatin organisation > nucleosome remodeling > SWI/SNF chromatin remodeling complexes > core modules > ATPase component SYD/BRM/MINU (5):
lotjagi1g1v0478100, lotjagi2g1v0457100, lotjagi3g1v0384500, lotjagi4g1v0346800, lotjagi5g1v0316700

Chromatin organisation > nucleosome remodeling > SWI/SNF chromatin remodeling complexes > core modules > component SWI3 (5):
- lotjagi1g1v0264000
- lotjagi3g1v0507400
- lotjagi6g1v0252700_lc
- lotjagi1g1v0336400
- lotjagi1g1v0569600

Chromatin organisation > nucleosome remodeling > SWI/SNF chromatin remodeling complexes > core modules > component SWP73 (3):
lotjagi4g1v0222400, lotjagi2g1v0087800, lotjagi1g1v0238200

Chromatin organisation > nucleosome remodeling > SWI/SNF chromatin remodeling complexes > core modules > component ARP7 (2):
lotjagi3g1v0551000, lotjagi3g1v0122100

Chromatin organisation > nucleosome remodeling > SWI/SNF chromatin remodeling complexes > core modules > component BSH (3):
lotjagi2g1v0010000_lc, lotjagi4g1v0317300, lotjagi6g1v0131300_lc
